Organism: Helianthus annuus
Source: SunflowerCyc enzyme list, placed on PMN pathways by enzyme name (computationally predicted pathway/genome database)

Reaction steps:
1. L-serine <=> D-serine (EC 5.1.1.10, 5.1.1.18)
   enzyme: serine racemase, encoded by HanXRQChr04g0110451, HanXRQChr06g0165801, HanXRQChr15g0469751, HanXRQChr15g0469471, HanXRQChr15g0469581, HanXRQChr15g0469761, HanXRQChr15g0469781, HanXRQChr15g0469611, HanXRQChr15g0469591, HanXRQChr15g0469621, HanXRQChr15g0469791, HanXRQChr15g0469631, HanXRQChr15g0469571, HanXRQChr15g0469771, HanXRQChr15g0469451, HanXRQChr15g0469461, HanXRQChr02g0046401

Genes (17): HanXRQChr04g0110451, HanXRQChr06g0165801, HanXRQChr15g0469751, HanXRQChr15g0469471, HanXRQChr15g0469581, HanXRQChr15g0469761, HanXRQChr15g0469781, HanXRQChr15g0469611, HanXRQChr15g0469591, HanXRQChr15g0469621, HanXRQChr15g0469791, HanXRQChr15g0469631, HanXRQChr15g0469571, HanXRQChr15g0469771, HanXRQChr15g0469451, HanXRQChr15g0469461, HanXRQChr02g0046401

The pathway described above is: serine racemization

Identifier: PWY-8140
Pathway class: Other Amino Acid Biosynthesis
Evidence in the reference record: experimental
